Folate transport and metabolism - Ichthyobacterium seriolicida
KEGG pathway ise04981
Organism: Ichthyobacterium seriolicida (Prokaryotes > Bacteria > Bacteroidota > Ichthyobacterium)
The steps and any description are KEGG's general ones. This genome's genes are matched to them by orthology.
Only part of this genome's gene assignments is listed here.
Class: Organismal Systems > Digestive system

Genes
- JBKA6_1037: dihydrofolate reductase [K00287; EC 1.5.1.3]
- JBKA6_1101: 5-methyltetrahydrofolate--homocysteine methyltransferase [K00548; EC 2.1.1.13]
- JBKA6_1102: 5-methyltetrahydrofolate--homocysteine methyltransferase [K00548; EC 2.1.1.13]
- JBKA6_1184: thymidylate synthase [K00560; EC 2.1.1.45]
- JBKA6_0121: glycine hydroxymethyltransferase [K00600; EC 2.1.2.1]
